MapMan bin: Photosynthesis > photophosphorylation > photosystem II > photosynthetic acclimation > acclimation factor activities > light-responsive regulatory protein (SEP)
Species: Tripterygium wilfordii
Database: MapMan bin assignment (PLAZA 5.0)
Identifier: 1.1.1.5.5.3
Parent bin: Photosynthesis > photophosphorylation > photosystem II > photosynthetic acclimation > acclimation factor activities

Genes assigned to this bin (4):
TWI31G0015 TWI38G1005 TWI53G2009 TWI63G0613
